Pantothenate and CoA biosynthesis - Leishmania sp. Namibia
KEGG pathway lein00770
Organism: Leishmania sp. Namibia (Eukaryotes > Protists > Euglenozoa > Kinetoplasts)
The steps and any description are KEGG's general ones. This genome's genes are matched to them by orthology.
Class: Metabolism > Metabolism of cofactors and vitamins

## Coenzyme A biosynthesis, pantothenate => CoA (module M00120, partly present)
1) Pantothenate => D-4'-Phosphopantothenate. ATP + Pantothenate <=> ADP + D-4'-Phosphopantothenate (R03018, EC 2.7.1.33). Catalysed by type II pantothenate kinase: JIQ42_02966 (94186655).
2) D-4'-Phosphopantothenate => (R)-4'-Phosphopantothenoyl-L-cysteine. ATP + D-4'-Phosphopantothenate + L-Cysteine <=> AMP + Diphosphate + (R)-4'-Phosphopantothenoyl-L-cysteine (R04230, EC 6.3.2.51). Catalysed by phosphopantothenate---cysteine ligase (ATP): JIQ42_04604 (94188262).
3) (R)-4'-Phosphopantothenoyl-L-cysteine => Pantetheine 4'-phosphate. (R)-4'-Phosphopantothenoyl-L-cysteine <=> Pantetheine 4'-phosphate + CO2 (R03269, EC 4.1.1.36). Catalysed by phosphopantothenoylcysteine decarboxylase: JIQ42_03440 (94187119).
4) Pantetheine 4'-phosphate <=> Dephospho-CoA. Reaction R03035. No gene is listed for this step.
5) Dephospho-CoA => CoA. ATP + Dephospho-CoA <=> ADP + CoA (R00130, EC 2.7.1.24). Catalysed by dephospho-CoA kinase: JIQ42_05601 (94189226).

## Further reactions
- L-Valine <=> 3-Methyl-2-oxobutanoic acid. L-Valine + 2-Oxoglutarate <=> 3-Methyl-2-oxobutanoic acid + L-Glutamate (R01214, EC 2.6.1.42). Catalysed by branched-chain amino acid aminotransferase: JIQ42_04171 (94187834).
- 3-Aminopropanal => beta-Alanine. 3-Aminopropanal + NAD+ + H2O <=> beta-Alanine + NADH + H+ (R00904, EC 1.2.1.3). Catalysed by aldehyde dehydrogenase (NAD+): JIQ42_04520 (94188178).
- Pantetheine => Pantetheine 4'-phosphate. ATP + Pantetheine <=> ADP + Pantetheine 4'-phosphate (R02971, EC 2.7.1.33). Catalysed by type II pantothenate kinase: JIQ42_02966.
- N-((R)-Pantothenoyl)-L-cysteine => (R)-4'-Phosphopantothenoyl-L-cysteine. ATP + N-((R)-Pantothenoyl)-L-cysteine <=> ADP + (R)-4'-Phosphopantothenoyl-L-cysteine (R04391, EC 2.7.1.33). Catalysed by type II pantothenate kinase: JIQ42_02966.
